alpha-Linolenic acid metabolism - Micromonas commoda
KEGG pathway mis00592
Organism: Micromonas commoda (Eukaryotes > Plants > Green algae > Mamiellophyceae)
The steps and any description are KEGG's general ones. This genome's genes are matched to them by orthology.
Class: Metabolism > Lipid metabolism

Reactions
- OPC8-CoA => trans-2-Enoyl-OPC8-CoA. OPC8-CoA + FAD <=> trans-2-Enoyl-OPC8-CoA + FADH2 (R07888, EC 1.3.3.6). Catalysed by acyl-CoA oxidase: MICPUN_51080, MICPUN_56330, MICPUN_80126.
- trans-2-Enoyl-OPC8-CoA => 3-Oxo-OPC8-CoA. 3-Hydroxy-OPC8-CoA <=> trans-2-Enoyl-OPC8-CoA + H2O (R07889, EC 4.2.1.17). Catalysed by enoyl-CoA hydratase/3-hydroxyacyl-CoA dehydrogenase: MICPUN_94758.
- trans-2-Enoyl-OPC8-CoA => 3-Oxo-OPC8-CoA. 3-Hydroxy-OPC8-CoA + NAD+ <=> 3-Oxo-OPC8-CoA + NADH + H+ (R07890, EC 1.1.1.211, 1.1.1.35). Catalysed by enoyl-CoA hydratase/3-hydroxyacyl-CoA dehydrogenase: MICPUN_94758.
- 3-Oxo-OPC8-CoA => OPC6-CoA. OPC6-CoA + Acetyl-CoA <=> CoA + 3-Oxo-OPC8-CoA (R07891, EC 2.3.1.16). Catalysed by acetyl-CoA acyltransferase 1: MICPUN_105088.
- OPC6-CoA => trans-2-Enoyl-OPC6-CoA. OPC6-CoA + FAD <=> trans-2-Enoyl-OPC6-CoA + FADH2 (R07892, EC 1.3.3.6). Catalysed by acyl-CoA oxidase: MICPUN_51080, MICPUN_56330, MICPUN_80126.
- trans-2-Enoyl-OPC6-CoA => 3-Oxo-OPC6-CoA. 3-Hydroxy-OPC6-CoA <=> trans-2-Enoyl-OPC6-CoA + H2O (R07893, EC 4.2.1.17). Catalysed by enoyl-CoA hydratase/3-hydroxyacyl-CoA dehydrogenase: MICPUN_94758.
- trans-2-Enoyl-OPC6-CoA => 3-Oxo-OPC6-CoA. 3-Hydroxy-OPC6-CoA + NAD+ <=> 3-Oxo-OPC6-CoA + NADH + H+ (R07894, EC 1.1.1.211, 1.1.1.35). Catalysed by enoyl-CoA hydratase/3-hydroxyacyl-CoA dehydrogenase: MICPUN_94758.
- 3-Oxo-OPC6-CoA => OPC4-CoA. OPC4-CoA + Acetyl-CoA <=> CoA + 3-Oxo-OPC6-CoA (R07895, EC 2.3.1.16). Catalysed by acetyl-CoA acyltransferase 1: MICPUN_105088.
- OPC4-CoA => trans-2-Enoyl-OPC4-CoA. OPC4-CoA + FAD <=> trans-2-Enoyl-OPC4-CoA + FADH2 (R07896, EC 1.3.3.6). Catalysed by acyl-CoA oxidase: MICPUN_51080, MICPUN_56330, MICPUN_80126.
- trans-2-Enoyl-OPC4-CoA => 3-Oxo-OPC4-CoA. 3-Hydroxy-OPC4-CoA <=> trans-2-Enoyl-OPC4-CoA + H2O (R07897, EC 4.2.1.17). Catalysed by enoyl-CoA hydratase/3-hydroxyacyl-CoA dehydrogenase: MICPUN_94758.
- trans-2-Enoyl-OPC4-CoA => 3-Oxo-OPC4-CoA. 3-Hydroxy-OPC4-CoA + NAD+ <=> 3-Oxo-OPC4-CoA + NADH + H+ (R07898, EC 1.1.1.211, 1.1.1.35). Catalysed by enoyl-CoA hydratase/3-hydroxyacyl-CoA dehydrogenase: MICPUN_94758.
- 3-Oxo-OPC4-CoA => (+)-7-Isojasmonic acid CoA. (+)-7-Isojasmonic acid CoA + Acetyl-CoA <=> CoA + 3-Oxo-OPC4-CoA (R07899, EC 2.3.1.16). Catalysed by acetyl-CoA acyltransferase 1: MICPUN_105088.
- (9Z,12Z,15Z)-Octadecatrienoic acid => Stearidonic acid. (9Z,12Z,15Z)-Octadecatrienoic acid + Reduced acceptor + Oxygen <=> Stearidonic acid + Acceptor + 2 H2O (R07861, EC 1.14.19.-). Catalysed by acyl-CoA 6-desaturase (Delta-6 desaturase): MICPUN_82337.
- Phosphatidylcholine => (9Z,12Z,15Z)-Octadecatrienoic acid. Phosphatidylcholine + H2O <=> 1-Acyl-sn-glycero-3-phosphocholine + (9Z,12Z,15Z)-Octadecatrienoic acid (R07859, EC 3.1.1.4). Catalysed by secretory phospholipase A2: MICPUN_58623; TAG lipase / steryl ester hydrolase / phospholipase A2 / LPA acyltransferase: MICPUN_75538.
